Target: Ostm1
Organism: Mus musculus (translated from human by orthology)
Evidence: text mining, prediction, high-throughput screens or automatic expansion of pathway diagrams; not curated as such by hand
Identifier: Q8BGT0
Protein name: Osteopetrosis-associated transmembrane protein 1

Text-mined or predicted regulation:
1. Elf1 (ETS-related transcription factor Elf-1) induces transcription of Ostm1 [ExTRI; PMID 11369700]
2. Mitf (Microphthalmia-associated transcription factor) induces transcription of Ostm1 [ARACNe-GTEx, ExTRI, PAZAR, DoRothEA confidence D; PMID 17105730]
3. Nr4a1 (Nuclear receptor subfamily 4 group A member 1) induces transcription of Ostm1 [ExTRI; PMID 23836374]
4. Rel induces transcription of Ostm1 [ExTRI; PMID 11922943]
5. Spi1 (Transcription factor PU.1) induces transcription of Ostm1 [ExTRI, PAZAR, DoRothEA confidence D; PMID 11369700]
6. Transcription factors without a cited paper, each regulates transcription of Ostm1: Ctcf, E2f4, Egr1, Esr1, Foxa1, Gata3, Runx1, Stat1, Tfap2c [PAZAR, DoRothEA confidence D]; Ets1 [JASPAR, PAZAR, DoRothEA confidence C]; Pcgf2, Sox13 [ReMap, DoRothEA confidence D]